Organism: Photobacterium chitinilyticum. Proteins placed by automatic annotation (unreviewed entries).

Sub-pathway: glutathione from L-cysteine and L-glutamate
Step 1 of 2: glutamate--cysteine ligase (EC 6.3.2.2). Genes: gshA (EDI28_24605, A0A444JIQ2)
  L-cysteine + L-glutamate + ATP = gamma-L-glutamyl-L-cysteine + ADP + phosphate + H(+) [RHEA:13285]
Step 2 of 2: glutathione synthase (EC 6.3.2.3). Genes: gshB (EDI28_10155, A0A3S3R9T2), gshB (EDI28_22905, A0A444JJR7)
  gamma-L-glutamyl-L-cysteine + glycine + ATP = glutathione + ADP + phosphate + H(+) [RHEA:13557]

Pathway: glutathione biosynthesis (sulfur metabolism) in Photobacterium chitinilyticum.
